# Carbohydrate metabolism > starch metabolism

Organism: Ceratophyllum demersum
Source: MapMan bin assignment (PLAZA 5.0)

Carbohydrate metabolism > starch metabolism > granule initiation (8):
- CDE02G0641
- CDE06G0246
- CDE06G1042
- CDE06G1662
- CDE07G0223
- CDE07G0399
- CDE07G1358
- CDE09G0108

Carbohydrate metabolism > starch metabolism > biosynthesis (29):
CDE02G0218 CDE02G1450 CDE02G1504 CDE02G2485 CDE02G4400 CDE03G0193 CDE04G0092 CDE04G0430 CDE04G0866 CDE04G2299 CDE04G2814 CDE05G0345 CDE05G1568 CDE05G2051 CDE05G3649 CDE06G0699 CDE06G1942 CDE06G2106 CDE06G2393 CDE06G2395 CDE07G1244 CDE08G0070 CDE09G0475 CDE10G0373 CDE10G0945
CDE10G1263 CDE11G1030 CDE11G1176 CDE12G0585

Carbohydrate metabolism > starch metabolism > degradation (37):
CDE02G0888, CDE02G1349, CDE02G2145, CDE02G3461, CDE02G4641, CDE02G4731, CDE04G0849, CDE04G0949, CDE04G1797, CDE04G3375, CDE04G3560, CDE05G3355, CDE06G0151, CDE06G0295, CDE06G0455, CDE06G1604, CDE06G2429, CDE06G2643, CDE07G0280, CDE07G0740, CDE07G0946, CDE07G1609, CDE07G2046, CDE08G1108, CDE08G1248,
CDE08G1463, CDE09G0932, CDE09G1189, CDE10G0125, CDE10G1198, CDE10G1319, CDE11G0210, CDE11G0917, CDE11G1065, CDE11G1197, CDE12G0716, CDE12G0776

Identifier: 3.2
Parent bin: Carbohydrate metabolism
Child terms with annotated genes: Carbohydrate metabolism > starch metabolism > granule initiation (8); Carbohydrate metabolism > starch metabolism > biosynthesis (29); Carbohydrate metabolism > starch metabolism > degradation (37)
